Protein ubiquitination in Eurystomus gularis

Class: Protein modification. Proteins placed by automatic annotation (unreviewed entries).

Member: small monomeric GTPase (EC 3.6.5.2). Genes: Rab40b (EURGUL_R00452, A0A7L4DH67), Rab40c (EURGUL_R00619, A0A7L4DVJ4)
  GTP + H2O = GDP + phosphate + H(+) [RHEA:19669]
Other members. Genes: Nedd4 (EURGUL_R01973, A0A7L4CTE0), Anapc16 (EURGUL_R12777, A0A7L4CU55), Dtx3l_0 (EURGUL_R00072, A0A7L4CUK2), Klhl15 (EURGUL_R01339, A0A7L4CUN6), Rnf138 (EURGUL_R02397, A0A7L4CV46), Klhl21 (EURGUL_R10970, A0A7L4CVT2), Cul3 (EURGUL_R02587, A0A7L4CW26), Klhl36 (EURGUL_R04567, A0A7L4CWA4), Mib2 (EURGUL_R04865, A0A7L4CWM6), Keap1 (EURGUL_R11247, A0A7L4CX26), Asb4 (EURGUL_R00962, A0A7L4CXU6), Nedd4l (EURGUL_R13363, A0A7L4D030), Socs7 (EURGUL_R08107, A0A7L4D1F1), Tiparp (EURGUL_R10370, A0A7L4D1F9), Fbxo5 (EURGUL_R06478, A0A7L4D1K0), Rnf182_0 (EURGUL_R13560, A0A7L4D236), Spop (EURGUL_R06163, A0A7L4D281), Asb12 (EURGUL_R05016, A0A7L4D2A3), Rnf20 (EURGUL_R01124, A0A7L4D2S5), Asb5 (EURGUL_R09501, A0A7L4D317), Asb14 (EURGUL_R02347, A0A7L4D3E8), Cbll1 (EURGUL_R03325, A0A7L4D3L6), Ube4a (EURGUL_R10224, A0A7L4D3Q0), Uba6 (EURGUL_R10750, A0A7L4D3S1), Wsb1 (EURGUL_R08788, A0A7L4D427), Spsb4 (EURGUL_R05453, A0A7L4D465), Asb8 (EURGUL_R01119, A0A7L4D4B8), Rnf182_1 (EURGUL_R09335, A0A7L4D4J4), Mylip (EURGUL_R13958, A0A7L4D4J9), Neurl2 (EURGUL_R09619, A0A7L4D4R5), Cish (EURGUL_R14279, A0A7L4D531), Ubr2 (EURGUL_R04073, A0A7L4D555), Rnf166 (EURGUL_R05799, A0A7L4D6J2), Fbxo31 (EURGUL_R05791, A0A7L4D6R4), Anapc2 (EURGUL_R08874, A0A7L4D6Z7), Sh3rf1 (EURGUL_R07044, A0A7L4D758), Rnf2b (EURGUL_R03912, A0A7L4D7Z9), Asb2 (EURGUL_R08068, A0A7L4D821), Ddb1_1 (EURGUL_R15195, A0A7L4D951), Socs1_0 (EURGUL_R10058, A0A7L4D9J4), Ubr1 (EURGUL_R04093, A0A7L4D9S9), Rnf43 (EURGUL_R07423, A0A7L4DA12), Cul4a (EURGUL_R09653, A0A7L4DAD1), Socs6 (EURGUL_R11507, A0A7L4DAJ5), Rnf152 (EURGUL_R14367, A0A7L4DAN4), Klhl3 (EURGUL_R00437, A0A7L4DAV0), Ubac1 (EURGUL_R04315, A0A7L4DAZ6), Cul1 (EURGUL_R04197, A0A7L4DBX2), Wsb2 (EURGUL_R08078, A0A7L4DCU4), Ltn1_0 (EURGUL_R10801, A0A7L4DD49), Asb7 (EURGUL_R09473, A0A7L4DDQ1), Siah3 (EURGUL_R01736, A0A7L4DE55), Herc2 (EURGUL_R00849, A0A7L4DEF5), Ltn1_1 (EURGUL_R10802, A0A7L4DEW5), Uba1_1 (EURGUL_R14715, A0A7L4DFH4), Rnf185 (EURGUL_R08663, A0A7L4DFI8), Asb18 (EURGUL_R01008, A0A7L4DG67), Dcaf13 (EURGUL_R03438, A0A7L4DGH7), Kctd21 (EURGUL_R14060, A0A7L4DHK2), Asb6 (EURGUL_R09214, A0A7L4DI40), Rnf2 (EURGUL_R04527, A0A7L4DIP0), Klhl22 (EURGUL_R08678, A0A7L4DIU2), March11 (EURGUL_R09588, A0A7L4DIZ1), Socs4 (EURGUL_R05049, A0A7L4DJ94), Asb3 (EURGUL_R08091, A0A7L4DJF8), Rnf182_2 (EURGUL_R09628, A0A7L4DK17), Dtx4 (EURGUL_R00504, A0A7L4DKC2), Dtx2 (EURGUL_R14310, A0A7L4DKK2), Socs5 (EURGUL_R13879, A0A7L4DKN6), Mib1_0 (EURGUL_R01206, A0A7L4DKR5), Cul4b (EURGUL_R05084, A0A7L4DKT4), Asb13 (EURGUL_R14313, A0A7L4DKX4), March4 (EURGUL_R00404, A0A7L4DKX8), Hectd1 (EURGUL_R12475, A0A7L4DL05), Cblb (EURGUL_R12972, A0A7L4DL55), Klhl25 (EURGUL_R02938, A0A7L4DL58), Dtx3l_1 (EURGUL_R04456, A0A7L4DL61), Cbl (EURGUL_R06053, A0A7L4DLH5), Siah2 (EURGUL_R03081, A0A7L4DLQ4), Rad18 (EURGUL_R09123, A0A7L4DLW3), Fbxo43 (EURGUL_R08338, A0A7L4DMD1), Traf6 (EURGUL_R02520, A0A7L4DMZ6), Fbxo32 (EURGUL_R06269, A0A7L4DN27), Spsb3 (EURGUL_R07299, A0A7L4DNM9), Prpf19 (EURGUL_R09786, A0A7L4DPU7), Mib1_1 (EURGUL_R04099, A0A7L4DQ82), Siah1 (EURGUL_R14271, A0A7L4DQ85), Mkrn1_1 (EURGUL_R09408, A0A7L4DQ97), Znrf3 (EURGUL_R05161, A0A7L4DQX5), Asb15 (EURGUL_R08978, A0A7L4DR91), Hecw1 (EURGUL_R00690, A0A7L4DS01), Ube4b (EURGUL_R10250, A0A7L4DS20), Asb11 (EURGUL_R12323, A0A7L4DS93), Spsb1 (EURGUL_R10254, A0A7L4DSD0), Asb1 (EURGUL_R07954, A0A7L4DSJ5), Socs3 (EURGUL_R01697, A0A7L4DSM2), Rnf114 (EURGUL_R01836, A0A7L4DSP4), Klhl17 (EURGUL_R00398, A0A7L4DST1), Asb10 (EURGUL_R11809, A0A7L4DSU2), Smurf1 (EURGUL_R11702, A0A7L4DSU7), Rnf146 (EURGUL_R12595, A0A7L4DT07), Dtx1 (EURGUL_R06749, A0A7L4DTV4), Rnf40 (EURGUL_R01366, A0A7L4DTY2), Fbxo25 (EURGUL_R00987, A0A7L4DW87), Wwp2 (EURGUL_R02212, A0A7L4DZN9)
